Organism: Sphingopyxis panaciterrulae. Proteins placed by automatic annotation (unreviewed entries).

Sub-pathway: phosphatidylethanolamine from CDP-diacylglycerol
Step 2 of 2: phosphatidylserine decarboxylase (EC 4.1.1.65). Genes: psd (FHR21_001976, A0A7W9EQL1)
  a 1,2-diacyl-sn-glycero-3-phospho-L-serine + H(+) = a 1,2-diacyl-sn-glycero-3-phosphoethanolamine + CO2 [RHEA:20828]

Pathway: phosphatidylethanolamine biosynthesis (phospholipid metabolism) in Sphingopyxis panaciterrulae.
